EMBL GEMs Pseudoalteromonas prydzensis DSM 14232: Nucleotides
Organism: Pseudoalteromonas prydzensis DSM 14232
3 reactions and 3 genes.
The model file names no subsystems; reactions are grouped by the subsystem or pathway that their identifiers have in BiGG, VMH, KEGG or MetaCyc, so a group may be only a fragment of its pathway.

reaction | equation | compartment | EC | gene rule | PMID
Adenylate kinase | CMP + CTP <=> 2 CDP | cytosol | - | WP_064665952.1 | -
Adenylate kinase | CTP + DCMP <=> CDP + DCDP | cytosol | - | WP_064665952.1 | -
Sulfate adenylyltransferase | ATP + H+ + Sulfate => Adenosine 5'-phosphosulfate + Diphosphate | cytosol | 2.7.7.4 | WP_064668702.1 and WP_064668703.1 | -

Genes: WP_064665952.1, WP_064668702.1, WP_064668703.1